# KEGG_CHROMATIN_ASSEMBLY_FACTOR_1_SUBUNIT_B

Organism: Populus trichocarpa
Source: PlantGSEA

chromatin assembly factor 1 subunit B

Genes (1):
- Potri.007G108200
